Organism: Jannaschia rubra. Proteins placed by automatic annotation (unreviewed entries).

Sub-pathway: glycolate from 2-phosphoglycolate
Step 1 of 1: phosphoglycolate phosphatase (EC 3.1.3.18). Genes: gph_1 (JAN5088_01011, A0A0M6XMT5)
  2-phosphoglycolate + H2O = glycolate + phosphate [RHEA:14369]

Pathway: glycolate biosynthesis (organic acid metabolism) in Jannaschia rubra.
